Citrate cycle (TCA cycle) in Pseudomonas silesiensis
Subsystem of 1853130.6 (emmamglass/ProbioticsAndWomensHealth), a genome-scale metabolic model of Pseudomonas silesiensis. It holds 13 reactions and 30 genes.
The model file names no subsystems; reactions are grouped by the subsystem or pathway that their identifiers have in BiGG, VMH, KEGG or MetaCyc, so a group may be only a fragment of its pathway.
The model names genes by KEGG entries, such as dzc:W909_02930. These are probably homologs, not this organism's own genes.

1. Complex_II, EC 1.3.5.1
   Succinate + Q ⇌ Fumarate + QH2  (cytosol)
   Genes: dzc:W909_02930 or psil:PMA3_21250 or sutk:FG381_02715 or lpl:lp_3491 or caba:SBC2_75270 or pbc:CD58_21860 or psil:PMA3_21260 or ica:Intca_3163 or lhk:LHK_02418 or psil:PMA3_21245 or abq:ABAZ39_29105 or ful:C4N20_15535

2. Fumarate Hydratase, EC 4.2.1.2
   L-Malate ⇌ H2O + Fumarate  (cytosol)
   Genes: ccv:CCV52592_0433 or psil:PMA3_25125 or pfk:PFAS1_05210 or psil:PMA3_06890

3. Succinate Thiokinase, EC 6.2.1.5
   ATP + CoA + Succinate ⇌ ADP + Phosphate + Succinyl-CoA  (cytosol)
   Genes: pman:OU5_5234 or pman:OU5_5235

4. 2-oxoacid dehydrogenase family protein, EC 2.3.1.61
   Succinyl-CoA + Dihydrolipoamide-E ⇌ S-Succinyldihydrolipoamide-E + CoA  (cytosol)
   Genes: psil:PMA3_21235

5. 2-oxoglutarate dehydrogenase E1 component, putative / oxoglutarate decarboxylase, putative / alpha-ketoglutaric dehydrogenase, putative, EC 1.2.4.2
   3-Carboxy-1-hydroxypropyl-ThPP + Enzyme N6-(lipoyl)lysine ⇌ TPP + S-Succinyldihydrolipoamide-E  (cytosol)
   Genes: psil:PMA3_21240

6. 2-Oxoglutarate Dehydrogenase E1 Component, Putative / Oxoglutarate Decarboxylase, Putative / Alpha-Ketoglutaric Dehydrogenase, Putative, EC 1.2.4.2
   2-Oxoglutarate + TPP + H+ → 3-Carboxy-1-hydroxypropyl-ThPP + CO2  (cytosol)
   Genes: psil:PMA3_21240

7. Pyruvic Carboxylase, EC 6.4.1.1
   ATP + Pyruvate + H2CO3 → ADP + Phosphate + Oxaloacetate + H+  (cytosol)
   Genes: psil:PMA3_29800 or psil:PMA3_29805

8. Citrate Synthase, EC 2.3.3.1, 2.3.3.16, 2.3.3.3
   H2O + Acetyl-CoA + Oxaloacetate → CoA + H+ + Citrate  (cytosol)
   Genes: psil:PMA3_21265

9. Aconitate Hydratase, EC 4.2.1.3, 4.2.1.4
   Citrate ⇌ H2O + cis-Aconitate  (cytosol)
   Genes: hjo:AY555_04600 or psil:PMA3_15500 or hyf:DTO96_101282 or psil:PMA3_08540

10. Aconitate Hydratase, Cytoplasmic, Putative / Citrate Hydro-Lyase/Aconitase, Putative, EC 4.2.1.3
   cis-Aconitate + H2O ⇌ Isocitrate  (cytosol)
   Genes: hjo:AY555_04600 or psil:PMA3_15500 or hyf:DTO96_101282 or psil:PMA3_08540

11. Isocitrate:Nadp+ Oxidoreductase, EC 1.1.1.42
   NADP + Isocitrate ⇌ NADPH + H+ + Oxalosuccinate  (cytosol)
   Genes: psil:PMA3_19600 or psil:PMA3_19605

12. IDH (ambiguous), EC 1.1.1.42, 4.1.1.-
   Oxalosuccinate + H+ → CO2 + 2-Oxoglutarate  (cytosol)
   Genes: psil:PMA3_19600 or psil:PMA3_19605

13. Isocitrate dehydrogenase (NAD+), EC 1.1.1.286, 1.1.1.41
   NAD + Isocitrate → NADH + CO2 + 2-Oxoglutarate  (cytosol)
   Genes: psil:PMA3_09505

Genes: dzc:W909_02930, psil:PMA3_21250, sutk:FG381_02715, lpl:lp_3491, caba:SBC2_75270, pbc:CD58_21860, psil:PMA3_21260, ica:Intca_3163, lhk:LHK_02418, psil:PMA3_21245, abq:ABAZ39_29105, ful:C4N20_15535, hjo:AY555_04600, psil:PMA3_15500, hyf:DTO96_101282, psil:PMA3_08540, ccv:CCV52592_0433, psil:PMA3_25125, pfk:PFAS1_05210, psil:PMA3_06890, psil:PMA3_21235, pman:OU5_5234, pman:OU5_5235, psil:PMA3_21265, psil:PMA3_19600, psil:PMA3_19605, psil:PMA3_21240, psil:PMA3_29800, psil:PMA3_29805, psil:PMA3_09505